Leukotriene B4 biosynthesis in Aphelocoma coerulescens

Class: Lipid metabolism. Proteins placed by automatic annotation (unreviewed entries).

Member: leukotriene-A4 hydrolase (EC 3.3.2.6). Genes: Lta4h (APHCOE_R04867, A0A7K7BJN2)
  leukotriene A4 + H2O = leukotriene B4 [RHEA:22324]
